urea degradation I

Organism: Chlamydomonas reinhardtii
Source: ChlamyCyc 9.0 (computationally predicted pathway/genome database)

Identifier: PWY-5703
Pathway class: Urea Degradation
Evidence: computational, experimental
References: PMID 1116994

Summary:
Supporting evidence for this pathway in Chlamydomonas reinhardtii: Enzyme(s) that catalyzes one or more of the key reactions in this pathway were predicted in Chlamydomonas reinhardtii.

Summary from MetaCyc:

Many organisms possess enzymes for the transformation of urea into ammonia and CO2. This conversion can occur in two distinct routes, catalyzed by the enzymes urease and ENZRXN3O-319, respectively.

Urease catalyzes the ATP independent cleavage of the amide bonds of urea, forming ammonia and CO2 in a single step. Ureases have been described in plants, fungi, and bacteria (see urea degradation II).

ENZRXN3O-319 (also known as urea amidolyase) enzymes have been known for quite a while in yeast and algae [PMID 5679987, 6753831, 4556303], and more recently were found in bacteria [PMID 15090492]. All of these organisms lack a urease. Urea amidolyase catalyzes the ATP-dependent hydrolysis of urea to ammonia and carbonic acid with urea-1-carboxylate (allophanate) as an intermediate. The overall reaction consists of two independent enzymatic reactions [PMID 4571226] - the carboxylation of urea, followed by hydrolysis of urea-1-carboxylate to ammonia and CO2.

While in yeast both activities are performed by a single polypeptide [PMID 1802034, 6105114, 6124544], in algae they are catalyzed by two separate enzymes, urea carboxylase and allophanate hydrolase [PMID 5568176].

Reaction steps:
1. ATP + urea + CO2 + H2O => 2 H+ + ADP + phosphate + urea-1-carboxylate (EC 6.3.4.6; UREA-CARBOXYLASE-RXN)
   enzyme: urea carboxylase, encoded by Cre08.g360050; evidence: computational
2. urea-1-carboxylate + H2O => 2 carbamate + H+ (RXN-20065)
   enzyme: allophanate hydrolase, encoded by Cre08.g360050, Cre08.g360100; evidence: computational
3. carbamate + 2 H+ => ammonium + CO2 (EC 4.2.1.104; RXN0-5222; spontaneous)
   part of the overall reaction 3 H+ + H2O + urea-1-carboxylate => 2 ammonium + 2 CO2
   enzyme: Allophanate hydrolase, encoded by Cre08.g360050, Cre08.g360100; evidence: computational

Genes (2): Cre08.g360050, Cre08.g360100
